# Lipoic acid metabolism - Maribacter sp. HTCC2170
KEGG pathway fbc00785
Organism: Maribacter sp. HTCC2170 (Prokaryotes > Bacteria > Bacteroidota > Maribacter)
Projected from a reference pathway through KEGG orthologs, so not all of it need apply to this organism.
Class: Metabolism > Metabolism of cofactors and vitamins

Pyruvate oxidation, pyruvate => acetyl-CoA (module M00307, complete in this genome)
1. Pyruvate + Thiamin diphosphate => 2-(alpha-Hydroxyethyl)thiamine diphosphate. Pyruvate + Thiamin diphosphate <=> 2-(alpha-Hydroxyethyl)thiamine diphosphate + CO2 (R00014, EC 1.2.4.1). Catalysed by pyruvate dehydrogenase E1 component subunit alpha: FB2170_17366; pyruvate dehydrogenase E1 component subunit beta: FB2170_17251.
2. 2-(alpha-Hydroxyethyl)thiamine diphosphate + Enzyme N6-(lipoyl)lysine <=> [Dihydrolipoyllysine-residue acetyltransferase] S-acetyldihydrolipoyllysine + Thiamin diphosphate (R03270, EC 1.2.4.1). Catalysed by pyruvate dehydrogenase E1 component subunit alpha: FB2170_17366; pyruvate dehydrogenase E1 component subunit beta: FB2170_17251.
3. [Dihydrolipoyllysine-residue acetyltransferase] S-acetyldihydrolipoyllysine => Acetyl-CoA + Enzyme N6-(dihydrolipoyl)lysine. Acetyl-CoA + Enzyme N6-(dihydrolipoyl)lysine <=> CoA + [Dihydrolipoyllysine-residue acetyltransferase] S-acetyldihydrolipoyllysine (R02569, EC 2.3.1.12). Catalysed by pyruvate dehydrogenase E2 component (dihydrolipoyllysine-residue acetyltransferase): FB2170_17361.
- Alternative to steps 1-3: Pyruvate => Acetyl-CoA. Pyruvate + CoA + NAD+ <=> Acetyl-CoA + CO2 + NADH + H+ (R00209, EC 1.2.1.104). Catalysed by pyruvate dehydrogenase E1 component subunit alpha: FB2170_17366; pyruvate dehydrogenase E1 component subunit beta: FB2170_17251; dihydrolipoyl dehydrogenase: FB2170_12491, FB2170_15363; pyruvate dehydrogenase E2 component (dihydrolipoyllysine-residue acetyltransferase): FB2170_17361. Alternatively: 2 Reduced ferredoxin + Acetyl-CoA + CO2 + 2 H+ <=> 2 Oxidized ferredoxin + Pyruvate + CoA (R01196, EC 1.2.7.1). Catalysed by pyruvate-ferredoxin/flavodoxin oxidoreductase: FB2170_07984. Alternatively: Pyruvate + CoA + Oxidized flavodoxin <=> Acetyl-CoA + CO2 + Reduced flavodoxin (R10866, EC 1.2.8.1). Catalysed by pyruvate-ferredoxin/flavodoxin oxidoreductase: FB2170_07984.
4. Enzyme N6-(dihydrolipoyl)lysine <=> Enzyme N6-(lipoyl)lysine. Enzyme N6-(dihydrolipoyl)lysine + NAD+ <=> Enzyme N6-(lipoyl)lysine + NADH + H+ (R07618, EC 1.8.1.4). Catalysed by dihydrolipoyl dehydrogenase: FB2170_12491, FB2170_15363.

Lipoic acid biosynthesis, plants and bacteria, octanoyl-ACP => dihydrolipoyl-E2/H (module M00881, complete in this genome)
1. Octanoyl-[acp] => [Lipoyl-carrier protein E2]-N6-octanoyl-L-lysine. Octanoyl-[acp] + Lipoyl-carrier protein E2 <=> [Lipoyl-carrier protein E2]-N6-octanoyl-L-lysine + Acyl-carrier protein (R12427, EC 2.3.1.181). Catalysed by lipoyl(octanoyl) transferase: FB2170_08964.
2. [Lipoyl-carrier protein E2]-N6-octanoyl-L-lysine => Enzyme N6-(dihydrolipoyl)lysine. [Lipoyl-carrier protein E2]-N6-octanoyl-L-lysine + [Fe-S] cluster scaffold protein carrying a [4Fe-4S]2+ cluster + 2 S-Adenosyl-L-methionine + 2 Reduced [2Fe-2S] ferredoxin + 8 H+ <=> Enzyme N6-(dihydrolipoyl)lysine + [Fe-S] cluster scaffold protein + 2 Hydrogen sulfide + 4 Fe2+ + 2 L-Methionine + 2 5'-Deoxyadenosine + 2 Oxidized [2Fe-2S] ferredoxin (R12423, EC 2.8.1.8). Catalysed by lipoyl synthase: FB2170_16511.
3. From the substrate of step 1: Octanoyl-[acp] => [Glycine cleavage system H]-N6-octanoyl-L-lysine. Octanoyl-[acp] + Glycine cleavage system H <=> [Glycine cleavage system H]-N6-octanoyl-L-lysine + Acyl-carrier protein (R12428, EC 2.3.1.181). Catalysed by lipoyl(octanoyl) transferase: FB2170_08964.
4. [Glycine cleavage system H]-N6-octanoyl-L-lysine => Dihydrolipoylprotein. [Glycine cleavage system H]-N6-octanoyl-L-lysine + [Fe-S] cluster scaffold protein carrying a [4Fe-4S]2+ cluster + 2 S-Adenosyl-L-methionine + 2 Reduced [2Fe-2S] ferredoxin + 8 H+ <=> Dihydrolipoylprotein + [Fe-S] cluster scaffold protein + 2 Hydrogen sulfide + 4 Fe2+ + 2 L-Methionine + 2 5'-Deoxyadenosine + 2 Oxidized [2Fe-2S] ferredoxin (R12424, EC 2.8.1.8). Catalysed by lipoyl synthase: FB2170_16511.

Glycine cleavage system (module M00621, complete in this genome)
1. Glycine + Lipoylprotein <=> [Protein]-S8-aminomethyldihydrolipoyllysine + CO2 (R03425, EC 1.4.4.2). Catalysed by glycine cleavage system P protein (glycine dehydrogenase): FB2170_02695.
2. [Protein]-S8-aminomethyldihydrolipoyllysine + Tetrahydrofolate <=> Dihydrolipoylprotein + 5,10-Methylenetetrahydrofolate + Ammonia (R04125, EC 2.1.2.10). Catalysed by glycine cleavage system T protein (aminomethyltransferase): FB2170_15133.
3. Dihydrolipoylprotein <=> Lipoylprotein. Dihydrolipoylprotein + NAD+ <=> Lipoylprotein + NADH + H+ (R03815, EC 1.8.1.4). Catalysed by dihydrolipoyl dehydrogenase: FB2170_12491, FB2170_15363.
4. From the substrate of step 2: Glycine + Tetrahydrofolate => Ammonia + 5,10-Methylenetetrahydrofolate. Glycine + Tetrahydrofolate + NAD+ <=> 5,10-Methylenetetrahydrofolate + Ammonia + CO2 + NADH + H+ (R01221, EC 1.4.1.27). Catalysed by glycine cleavage system P protein (glycine dehydrogenase): FB2170_02695; dihydrolipoyl dehydrogenase: FB2170_12491, FB2170_15363; glycine cleavage system T protein (aminomethyltransferase): FB2170_15133; glycine cleavage system H protein: FB2170_03015.

Further reactions
- 2-Oxoglutarate + Thiamin diphosphate => 3-Carboxy-1-hydroxypropyl-ThPP. 2-Oxoglutarate + Thiamin diphosphate <=> 3-Carboxy-1-hydroxypropyl-ThPP + CO2 (R00621, EC 1.2.4.2). Catalysed by 2-oxoglutarate dehydrogenase E1 component: FB2170_03275.
- 3-Carboxy-1-hydroxypropyl-ThPP + Enzyme N6-(lipoyl)lysine <=> [Dihydrolipoyllysine-residue succinyltransferase] S-succinyldihydrolipoyllysine + Thiamin diphosphate (R03316, EC 1.2.4.2). Catalysed by 2-oxoglutarate dehydrogenase E1 component: FB2170_03275.
- Links Thiamin diphosphate + 3-Methyl-2-oxobutanoic acid and 2-Methyl-1-hydroxypropyl-ThPP. 3-Methyl-2-oxobutanoic acid + Thiamin diphosphate <=> 2-Methyl-1-hydroxypropyl-ThPP + CO2 (R07599, EC 1.2.4.4). Catalysed by 2-oxoisovalerate dehydrogenase E1 component: FB2170_11881.
- Links 2-Methyl-1-hydroxypropyl-ThPP + Enzyme N6-(lipoyl)lysine and Thiamin diphosphate + [Dihydrolipoyllysine-residue (2-methylpropanoyl)transferase] S-(2-methylpropanoyl)dihydrolipoyllysine. 2-Methyl-1-hydroxypropyl-ThPP + Enzyme N6-(lipoyl)lysine <=> [Dihydrolipoyllysine-residue (2-methylpropanoyl)transferase] S-(2-methylpropanoyl)dihydrolipoyllysine + Thiamin diphosphate (R07600, EC 1.2.4.4). Catalysed by 2-oxoisovalerate dehydrogenase E1 component: FB2170_11881.
- Links Thiamin diphosphate + 4-Methyl-2-oxopentanoate and 3-Methyl-1-hydroxybutyl-ThPP. 4-Methyl-2-oxopentanoate + Thiamin diphosphate <=> 3-Methyl-1-hydroxybutyl-ThPP + CO2 (R07601, EC 1.2.4.4). Catalysed by 2-oxoisovalerate dehydrogenase E1 component: FB2170_11881.
- Links 3-Methyl-1-hydroxybutyl-ThPP + Enzyme N6-(lipoyl)lysine and Thiamin diphosphate + [Dihydrolipoyllysine-residue (2-methylpropanoyl)transferase] S-(3-methylbutanoyl)dihydrolipoyllysine. 3-Methyl-1-hydroxybutyl-ThPP + Enzyme N6-(lipoyl)lysine <=> [Dihydrolipoyllysine-residue (2-methylpropanoyl)transferase] S-(3-methylbutanoyl)dihydrolipoyllysine + Thiamin diphosphate (R07602, EC 1.2.4.4). Catalysed by 2-oxoisovalerate dehydrogenase E1 component: FB2170_11881.
- Links Thiamin diphosphate + (S)-3-Methyl-2-oxopentanoic acid and 2-Methyl-1-hydroxybutyl-ThPP. (S)-3-Methyl-2-oxopentanoic acid + Thiamin diphosphate <=> 2-Methyl-1-hydroxybutyl-ThPP + CO2 (R07603, EC 1.2.4.4). Catalysed by 2-oxoisovalerate dehydrogenase E1 component: FB2170_11881.
- Links 2-Methyl-1-hydroxybutyl-ThPP + Enzyme N6-(lipoyl)lysine and Thiamin diphosphate + [Dihydrolipoyllysine-residue (2-methylpropanoyl)transferase] S-(2-methylbutanoyl)dihydrolipoyllysine. 2-Methyl-1-hydroxybutyl-ThPP + Enzyme N6-(lipoyl)lysine <=> [Dihydrolipoyllysine-residue (2-methylpropanoyl)transferase] S-(2-methylbutanoyl)dihydrolipoyllysine + Thiamin diphosphate (R07604, EC 1.2.4.4). Catalysed by 2-oxoisovalerate dehydrogenase E1 component: FB2170_11881.
- [Dihydrolipoyllysine-residue succinyltransferase] S-glutaryldihydrolipoyllysine => Enzyme N6-(dihydrolipoyl)lysine + Glutaryl-CoA. Glutaryl-CoA + Enzyme N6-(dihydrolipoyl)lysine <=> CoA + [Dihydrolipoyllysine-residue succinyltransferase] S-glutaryldihydrolipoyllysine (R02571, EC 2.3.1.61). Catalysed by 2-oxoglutarate dehydrogenase E2 component (dihydrolipoamide succinyltransferase): FB2170_03270, FB2170_15976.
- [Dihydrolipoyllysine-residue succinyltransferase] S-succinyldihydrolipoyllysine => Succinyl-CoA + Enzyme N6-(dihydrolipoyl)lysine. Succinyl-CoA + Enzyme N6-(dihydrolipoyl)lysine <=> CoA + [Dihydrolipoyllysine-residue succinyltransferase] S-succinyldihydrolipoyllysine (R02570, EC 2.3.1.61). Catalysed by 2-oxoglutarate dehydrogenase E2 component (dihydrolipoamide succinyltransferase): FB2170_03270, FB2170_15976.

Compounds on the reference map, across all species
CO2; Ammonia; Pyruvate; Acetyl-CoA; 2-Oxoglutarate; Glycine; Thiamin diphosphate; Succinyl-CoA; Tetrahydrofolate; 3-Methyl-2-oxobutanoic acid; 5,10-Methylenetetrahydrofolate; 4-Methyl-2-oxopentanoate; 2-Oxoadipate; Glutaryl-CoA; 2-Methylpropanoyl-CoA; (S)-3-Methyl-2-oxopentanoic acid; [Protein]-S8-aminomethyldihydrolipoyllysine; Octanoyl-CoA; Lipoylprotein; Dihydrolipoate; 3-Methylbutanoyl-CoA; Dihydrolipoylprotein; 2-(alpha-Hydroxyethyl)thiamine diphosphate; 3-Carboxy-1-hydroxypropyl-ThPP; Octanoyl-[acp]; [Dihydrolipoyllysine-residue succinyltransferase] S-glutaryldihydrolipoyllysine; Octanoic acid; Enzyme N6-(lipoyl)lysine; Enzyme N6-(dihydrolipoyl)lysine; 3-Methyl-1-hydroxybutyl-ThPP; [Dihydrolipoyllysine-residue (2-methylpropanoyl)transferase] S-(3-methylbutanoyl)dihydrolipoyllysine; 2-Methyl-1-hydroxypropyl-ThPP; [Dihydrolipoyllysine-residue (2-methylpropanoyl)transferase] S-(2-methylpropanoyl)dihydrolipoyllysine; 2-Methyl-1-hydroxybutyl-ThPP; [Dihydrolipoyllysine-residue (2-methylpropanoyl)transferase] S-(2-methylbutanoyl)dihydrolipoyllysine; (S)-2-Methylbutanoyl-CoA; Lipoyl-AMP; (R)-Lipoate; [Dihydrolipoyllysine-residue succinyltransferase] S-succinyldihydrolipoyllysine; [Dihydrolipoyllysine-residue acetyltransferase] S-acetyldihydrolipoyllysine; [Glycine cleavage system H]-N6-octanoyl-L-lysine; [Lipoyl-carrier protein E2]-N6-octanoyl-L-lysine; Dihydrolipoyl-AMP; 4-Carboxy-1-hydroxybutyryl-ThPP

Modules complete in this genome
- Glycine cleavage system (M00621)
- Pyruvate oxidation, pyruvate => acetyl-CoA (M00307)
- Lipoic acid biosynthesis, plants and bacteria, octanoyl-ACP => dihydrolipoyl-E2/H (M00881)

Related pathways
- Citrate cycle (TCA cycle); Fatty acid biosynthesis; Glycine, serine and threonine metabolism; Valine, leucine and isoleucine degradation; Lysine degradation; Pyruvate metabolism
